Regulon: LOC105179461 targets
Species: Sesamum indicum
Database: PlantRegMap
Product: trihelix transcription factor ENAP1
Method: promoter scan with the factor's binding motif, no further support

Genes with the motif in their promoter (654):
LOC105155239, LOC105155259, LOC105155263, LOC105155393, LOC105155411, LOC105155437, LOC105155528, LOC105155559, LOC105155762, LOC105155814, LOC105155844, LOC105155846, LOC105155862, LOC105155885, LOC105155888, LOC105155901, LOC105155978, LOC105155996, LOC105155997, LOC105156032, LOC105156034, LOC105156067, LOC105156110, LOC105156142, LOC105156270,
LOC105156332, LOC105156384, LOC105156434, LOC105156465, LOC105156593, LOC105156637, LOC105156640, LOC105156692, LOC105156737, LOC105156775, LOC105156801, LOC105156802, LOC105156853, LOC105156883, LOC105156916, LOC105156960, LOC105157064, LOC105157086, LOC105157103, LOC105157116, LOC105157264, LOC105157269, LOC105157357, LOC105157358, LOC105157360,
LOC105157365, LOC105157416, LOC105157419, LOC105157422, LOC105157427, LOC105157428, LOC105157435, LOC105157436, LOC105157449, LOC105157484, LOC105157552, LOC105157620, LOC105157668, LOC105157700, LOC105157714, LOC105157749, LOC105157814, LOC105157844, LOC105157852, LOC105157857, LOC105157877, LOC105157909, LOC105157912, LOC105157948, LOC105158001,
LOC105158013, LOC105158042, LOC105158046, LOC105158047, LOC105158061, LOC105158092, LOC105158181, LOC105158185, LOC105158187, LOC105158208, LOC105158248, LOC105158323, LOC105158349, LOC105158362, LOC105158367, LOC105158422, LOC105158456, LOC105158532, LOC105158572, LOC105158580, LOC105158631, LOC105158640, LOC105158656, LOC105158690, LOC105158718,
LOC105158736, LOC105158739, LOC105158787, LOC105158788, LOC105158836, LOC105158873, LOC105158971, LOC105159109, LOC105159209, LOC105159241, LOC105159246, LOC105159279, LOC105159282, LOC105159296, LOC105159318, LOC105159352, LOC105159380, LOC105159430, LOC105159433, LOC105159493, LOC105159506, LOC105159531, LOC105159533, LOC105159538, LOC105159589,
LOC105159680, LOC105159763, LOC105159800, LOC105159817, LOC105159877, LOC105159898, LOC105159920, LOC105159977, LOC105159998, LOC105160025, LOC105160100, LOC105160160, LOC105160207, LOC105160252, LOC105160289, LOC105160336, LOC105160400, LOC105160424, LOC105160557, LOC105160670, LOC105160679, LOC105160689, LOC105160712, LOC105160749, LOC105160750,
LOC105160764, LOC105160774, LOC105160868, LOC105160973, LOC105160989, LOC105161062, LOC105161076, LOC105161083, LOC105161086, LOC105161170, LOC105161199, LOC105161202, LOC105161285, LOC105161437, LOC105161475, LOC105161515, LOC105161533, LOC105161546, LOC105161613, LOC105161630, LOC105161637, LOC105161780, LOC105161794, LOC105161862, LOC105161865,
LOC105161869, LOC105161871, LOC105161888, LOC105162011, LOC105162049, LOC105162238, LOC105162325, LOC105162349, LOC105162460, LOC105162571, LOC105162584, LOC105162588, LOC105162605, LOC105162615, LOC105162752, LOC105162756, LOC105162774, LOC105162781, LOC105162818, LOC105162969, LOC105162978, LOC105162988, LOC105162991, LOC105162993, LOC105163034,
LOC105163035, LOC105163046, LOC105163072, LOC105163113, LOC105163206, LOC105163236, LOC105163240, LOC105163300, LOC105163323, LOC105163340, LOC105163360, LOC105163361, LOC105163379, LOC105163406, LOC105163416, LOC105163419, LOC105163452, LOC105163480, LOC105163556, LOC105163565, LOC105163574, LOC105163588, LOC105163601, LOC105163694, LOC105163704,
LOC105163754, LOC105163855, LOC105163876, LOC105163999, LOC105164010, LOC105164037, LOC105164065, LOC105164066, LOC105164136, LOC105164220, LOC105164229, LOC105164236, LOC105164237, LOC105164241, LOC105164249, LOC105164264, LOC105164267, LOC105164342, LOC105164377, LOC105164387, LOC105164395, LOC105164430, LOC105164521, LOC105164522, LOC105164523,
LOC105164763, LOC105164808, LOC105164825, LOC105164895, LOC105164936, LOC105164997, LOC105165027, LOC105165053, LOC105165069, LOC105165077, LOC105165123, LOC105165148, LOC105165179, LOC105165267, LOC105165343, LOC105165435, LOC105165440, LOC105165454, LOC105165459, LOC105165462, LOC105165475, LOC105165526, LOC105165583, LOC105165605, LOC105165625,
LOC105165655, LOC105165697, LOC105165757, LOC105165780, LOC105165810, LOC105165818, LOC105165823, LOC105165844, LOC105165857, LOC105165873, LOC105165896, LOC105165961, LOC105166111, LOC105166135, LOC105166137, LOC105166154, LOC105166193, LOC105166296, LOC105166360, LOC105166389, LOC105166401, LOC105166409, LOC105166531, LOC105166539, LOC105166679,
LOC105166719, LOC105166730, LOC105166736, LOC105166747, LOC105166771, LOC105166816, LOC105166817, LOC105166837, LOC105166841, LOC105166852, LOC105166888, LOC105166894, LOC105166929, LOC105166976, LOC105167040, LOC105167043, LOC105167049, LOC105167088, LOC105167180, LOC105167227, LOC105167271, LOC105167314, LOC105167375, LOC105167398, LOC105167442,
LOC105167514, LOC105167531, LOC105167542, LOC105167574, LOC105167590, LOC105167651, LOC105167706, LOC105167807, LOC105167844, LOC105167978, LOC105168001, LOC105168016, LOC105168088, LOC105168147, LOC105168216, LOC105168252, LOC105168274, LOC105168375, LOC105168431, LOC105168493, LOC105168537, LOC105168568, LOC105168574, LOC105168581, LOC105168583,
LOC105168595, LOC105168608, LOC105168617, LOC105168717, LOC105168737, LOC105168739, LOC105168784, LOC105168789, LOC105168861, LOC105168915, LOC105168939, LOC105168941, LOC105169016, LOC105169053, LOC105169097, LOC105169099, LOC105169144, LOC105169187, LOC105169210, LOC105169272, LOC105169401, LOC105169426, LOC105169443, LOC105169444, LOC105169607,
LOC105169626, LOC105169640, LOC105169649, LOC105169652, LOC105169664, LOC105169709, LOC105169740, LOC105169767, LOC105169881, LOC105169922, LOC105169961, LOC105169968, LOC105169986, LOC105170064, LOC105170089, LOC105170106, LOC105170112, LOC105170228, LOC105170236, LOC105170247, LOC105170311, LOC105170314, LOC105170376, LOC105170382, LOC105170466,
LOC105170471, LOC105170484, LOC105170518, LOC105170565, LOC105170759, LOC105170817, LOC105170830, LOC105170858, LOC105170865, LOC105170866, LOC105170907, LOC105170909, LOC105170976, LOC105171034, LOC105171055, LOC105171073, LOC105171132, LOC105171136, LOC105171144, LOC105171147, LOC105171178, LOC105171254, LOC105171265, LOC105171291, LOC105171480,
LOC105171749, LOC105171755, LOC105171777, LOC105171833, LOC105171932, LOC105172040, LOC105172075, LOC105172130, LOC105172151, LOC105172269, LOC105172305, LOC105172313, LOC105172336, LOC105172337, LOC105172367, LOC105172370, LOC105172425, LOC105172448, LOC105172526, LOC105172579, LOC105172590, LOC105172592, LOC105172611, LOC105172675, LOC105172688,
LOC105172707, LOC105172710, LOC105172716, LOC105172789, LOC105172841, LOC105172890, LOC105172939, LOC105172973, LOC105173121, LOC105173225, LOC105173275, LOC105173325, LOC105173430, LOC105173520, LOC105173605, LOC105173631, LOC105173641, LOC105173720, LOC105173937, LOC105174010, LOC105174062, LOC105174127, LOC105174201, LOC105174301, LOC105174353,
LOC105174363, LOC105174375, LOC105174518, LOC105174526, LOC105174542, LOC105174570, LOC105174588, LOC105174718, LOC105174768, LOC105174785, LOC105174820, LOC105174835, LOC105174855, LOC105174886, LOC105174962, LOC105174963, LOC105174966, LOC105174990, LOC105175007, LOC105175027, LOC105175028, LOC105175059, LOC105175144, LOC105175145, LOC105175168,
LOC105175189, LOC105175283, LOC105175348, LOC105175360, LOC105175373, LOC105175402, LOC105175409, LOC105175424, LOC105175475, LOC105175482, LOC105175517, LOC105175605, LOC105175624, LOC105175643, LOC105175674, LOC105175747, LOC105175748, LOC105175880, LOC105175898, LOC105175976, LOC105176008, LOC105176100, LOC105176200, LOC105176248, LOC105176329,
LOC105176337, LOC105176395, LOC105176400, LOC105176493, LOC105176507, LOC105176514, LOC105176515, LOC105176585, LOC105176616, LOC105176628, LOC105176636, LOC105176686, LOC105176687, LOC105176738, LOC105176827, LOC105176837, LOC105176902, LOC105176992, LOC105177008, LOC105177017, LOC105177052, LOC105177054, LOC105177056, LOC105177059, LOC105177071,
LOC105177075, LOC105177101, LOC105177133, LOC105177147, LOC105177154, LOC105177208, LOC105177307, LOC105177314, LOC105177334, LOC105177337, LOC105177351, LOC105177360, LOC105177381, LOC105177397, LOC105177399, LOC105177441, LOC105177442, LOC105177497, LOC105177498, LOC105177507, LOC105177571, LOC105177607, LOC105177644, LOC105177715, LOC105177782,
LOC105177811, LOC105177819, LOC105177840, LOC105178055, LOC105178074, LOC105178086, LOC105178095, LOC105178112, LOC105178164, LOC105178166, LOC105178235, LOC105178323, LOC105178369, LOC105178392, LOC105178406, LOC105178414, LOC105178428, LOC105178434, LOC105178447, LOC105178626, LOC105178670, LOC105178710, LOC105178739, LOC105178746, LOC105178772,
LOC105178780, LOC105178784, LOC105178807, LOC105178840, LOC105178842, LOC105179033, LOC105179226, LOC105179278, LOC105179340, LOC105179434, LOC105179515, LOC105179541, LOC105179544, LOC105179551, LOC105179561, LOC105179578, LOC105179634, LOC105179637, LOC105179638, LOC105179639, LOC105179703, LOC105179723, LOC105179751, LOC105179754, LOC105179765,
LOC105179766, LOC105179768, LOC105179796, LOC105179888, LOC105179904, LOC105179909, LOC105179911, LOC105179918, LOC105179924, LOC105179937, LOC105179974, LOC105180013, LOC105180082, LOC105180123, LOC105180194, LOC105180248, LOC105180284, LOC105180297, LOC105180304, LOC105180367, TRNAA-AGC, TRNAC-GCA, TRNAF-GAA, TRNAI-AAU, TRNAK-UUU,
TRNAM-CAU, TRNAR-UCU, TRNAS-AGA, TRNAY-GUA
